Organism: Gopherus evgoodei. Proteins placed by automatic annotation (unreviewed entries).

Sub-pathway: (R)-mevalonate from acetyl-CoA
Step 2 of 3: hydroxymethylglutaryl-CoA synthase (EC 2.3.3.10). Genes: HMGCS2 (A0A8C4W191), HMGCS1 (A0A8C4WBF5)
  acetoacetyl-CoA + acetyl-CoA + H2O = (3S)-3-hydroxy-3-methylglutaryl-CoA + CoA + H(+) [RHEA:10188]
Step 3 of 3: hydroxymethylglutaryl-CoA reductase (NADPH) (EC 1.1.1.34). Genes: HMGCR (A0A8C4VMW7)
  (R)-mevalonate + 2 NADP(+) + CoA = (3S)-3-hydroxy-3-methylglutaryl-CoA + 2 NADPH + 2 H(+) [RHEA:15989]

Pathway: (R)-mevalonate biosynthesis (metabolic intermediate biosynthesis) in Gopherus evgoodei.
